Naphthalene degradation - Shinella zoogloeoides
KEGG pathway szo00626
Organism: Shinella zoogloeoides (Prokaryotes > Bacteria > Alphaproteobacteria > Shinella)
Derived from the reference map by orthology, which does not show that the pathway is active here.
Class: Metabolism > Xenobiotics biodegradation and metabolism

[Reactions]
1-Hydroxymethylnaphthalene => 1-Naphthaldehyde. 1-Hydroxymethylnaphthalene + NAD+ <=> 1-Naphthaldehyde + NADH + H+ (R06917, EC 1.1.1.1). Catalysed by alcohol dehydrogenase: K8M09_04310; S-(hydroxymethyl)glutathione dehydrogenase / alcohol dehydrogenase: K8M09_08585, K8M09_22420; alcohol dehydrogenase, propanol-preferring: adhP (K8M09_02705), K8M09_04310.
(2-Naphthyl)methanol => 2-Naphthaldehyde. (2-Naphthyl)methanol + NAD+ <=> 2-Naphthaldehyde + NADH + H+ (R06927, EC 1.1.1.1). Catalysed by alcohol dehydrogenase: K8M09_04310; S-(hydroxymethyl)glutathione dehydrogenase / alcohol dehydrogenase: K8M09_08585, K8M09_22420; alcohol dehydrogenase, propanol-preferring: adhP, K8M09_04310.
